Secondary metabolism > terpenoids > carotenoid biosynthesis > xanthophylls > carotenoid hydroxylase activities > carotenoid epsilon-ring hydroxylase (LUT1)
Carica papaya, MapMan bin assignment (PLAZA 5.0)

Identifier: 9.1.6.2.1.3
Parent bin: Secondary metabolism > terpenoids > carotenoid biosynthesis > xanthophylls > carotenoid hydroxylase activities

Genes assigned to this bin (1):
- Cpa.g.sc5.131
